Organism: Avicennia marina
Source: MapMan bin assignment (PLAZA 5.0)

Light-dependent (2):
MSTRG.12919 MSTRG.14205

Light-dependent chaperone (1):
MSTRG.3827

MapMan bin: Coenzyme metabolism > chlorophyll metabolism > chlorophyll biosynthesis > protochlorophyllide oxidoreductase (POR) activities
Identifier: 7.13.1.4
Parent bin: Coenzyme metabolism > chlorophyll metabolism > chlorophyll biosynthesis
Child terms with annotated genes: Coenzyme metabolism > chlorophyll metabolism > chlorophyll biosynthesis > protochlorophyllide oxidoreductase (POR) activities > light-dependent POR (2); Coenzyme metabolism > chlorophyll metabolism > chlorophyll biosynthesis > protochlorophyllide oxidoreductase (POR) activities > light-dependent POR chaperone (CPP1) (1)
